(S)-allantoin degradation in Seriola lalandi dorsalis

Class: Nitrogen metabolism. Proteins placed by automatic annotation (unreviewed entries).

Sub-pathway: allantoate from (S)-allantoin
Step 1 of 1: allantoinase (EC 3.5.2.5). Genes: ENSSLDG00000004082.1 (A0A3B4WKH1)
  (S)-allantoin + H2O = allantoate + H(+) [RHEA:17029]
